Organism: Vulpes vulpes. Proteins placed by automatic annotation (unreviewed entries).

Sub-pathway: L-homocysteine from S-adenosyl-L-homocysteine
Step 1 of 1: adenosylhomocysteinase (EC 3.13.2.1). Genes: AHCYL1 (A0A3Q7S1L6), AHCY (A0A3Q7SRT7), AHCYL2 (A0A3Q7STF6)
  S-adenosyl-L-homocysteine + H2O = L-homocysteine + adenosine [RHEA:21708]

Not placed at a step:
Other members. Genes: AHCYL1 (A0A3Q7S8B6), AHCYL2 (A0A3Q7TMS2)

Pathway: L-homocysteine biosynthesis (amino-acid biosynthesis) in Vulpes vulpes.
